IMP biosynthesis via de novo pathway in Microbacterium esteraromaticum

Class: Purine metabolism. Proteins placed by automatic annotation (unreviewed entries).

Sub-pathway: IMP from 5-formamido-1-(5-phospho-D-ribosyl)imidazole-4-carboxamide
Step 1 of 1: IMP cyclohydrolase (EC 3.5.4.10); phosphoribosylaminoimidazolecarboxamide formyltransferase (EC 2.1.2.3). Genes: purH (FM104_05725, A0A1R4J706)
  IMP + H2O = 5-formamido-1-(5-phospho-D-ribosyl)imidazole-4-carboxamide [RHEA:18445]
  (6R)-10-formyltetrahydrofolate + 5-amino-1-(5-phospho-beta-D-ribosyl)imidazole-4-carboxamide = 5-formamido-1-(5-phospho-D-ribosyl)imidazole-4-carboxamide + (6S)-5,6,7,8-tetrahydrofolate [RHEA:22192]

Sub-pathway: N(1)-(5-phospho-D-ribosyl)glycinamide from 5-phospho-alpha-D-ribose 1-diphosphate
Step 1 of 2: amidophosphoribosyltransferase (EC 2.4.2.14). Genes: purF (FM104_13845, A0A1R4KLW0)
  5-phospho-beta-D-ribosylamine + L-glutamate + diphosphate = 5-phospho-alpha-D-ribose 1-diphosphate + L-glutamine + H2O [RHEA:14905]
Step 2 of 2: phosphoribosylamine--glycine ligase (EC 6.3.4.13). Genes: purD (FM104_13880, A0A1R4KLU4)
  5-phospho-beta-D-ribosylamine + glycine + ATP = N(1)-(5-phospho-beta-D-ribosyl)glycinamide + ADP + phosphate + H(+) [RHEA:17453]

Sub-pathway: N(2)-formyl-N(1)-(5-phospho-D-ribosyl)glycinamide from N(1)-(5-phospho-D-ribosyl)glycinamide (10-formyl THF route)
Step 1 of 1: phosphoribosylglycinamide formyltransferase 1 (EC 2.1.2.2). Genes: purN (FM104_05720, A0A1R4J6K1)
  N(1)-(5-phospho-beta-D-ribosyl)glycinamide + (6R)-10-formyltetrahydrofolate = N(2)-formyl-N(1)-(5-phospho-beta-D-ribosyl)glycinamide + (6S)-5,6,7,8-tetrahydrofolate + H(+) [RHEA:15053]

Sub-pathway: 5-amino-1-(5-phospho-D-ribosyl)imidazole from N(2)-formyl-N(1)-(5-phospho-D-ribosyl)glycinamide
Step 1 of 2: phosphoribosylformylglycinamidine synthase (EC 6.3.5.3). Genes: purL (FM104_03175, A0A1R4INL2), purS (FM104_13930, A0A1R4KLL0)
  N(2)-formyl-N(1)-(5-phospho-beta-D-ribosyl)glycinamide + L-glutamine + ATP + H2O = 2-formamido-N(1)-(5-O-phospho-beta-D-ribosyl)acetamidine + L-glutamate + ADP + phosphate + H(+) [RHEA:17129]
Step 1 of 2: phosphoribosylformylglycinamidine synthase (EC 6.3.5.3); glutaminase (EC 3.5.1.2). Genes: purQ (FM104_13935, A0A1R4KM00)
  N(2)-formyl-N(1)-(5-phospho-beta-D-ribosyl)glycinamide + L-glutamine + ATP + H2O = 2-formamido-N(1)-(5-O-phospho-beta-D-ribosyl)acetamidine + L-glutamate + ADP + phosphate + H(+) [RHEA:17129]
  L-glutamine + H2O = L-glutamate + NH4(+) [RHEA:15889]
Step 2 of 2: phosphoribosylformylglycinamidine cyclo-ligase (EC 6.3.3.1). Genes: purM (FM104_13850, A0A1R4KM91)
  2-formamido-N(1)-(5-O-phospho-beta-D-ribosyl)acetamidine + ATP = 5-amino-1-(5-phospho-beta-D-ribosyl)imidazole + ADP + phosphate + H(+) [RHEA:23032]

Sub-pathway: 5-amino-1-(5-phospho-D-ribosyl)imidazole-4-carboxylate from 5-amino-1-(5-phospho-D-ribosyl)imidazole (N5-CAIR route)
Step 1 of 2: 5-(carboxyamino)imidazole ribonucleotide synthase (EC 6.3.4.18). Genes: purK (FM104_06945, A0A1R4JEG5)
  5-amino-1-(5-phospho-beta-D-ribosyl)imidazole + hydrogencarbonate + ATP = 5-carboxyamino-1-(5-phospho-D-ribosyl)imidazole + ADP + phosphate + 2 H(+) [RHEA:19317]
Step 2 of 2: 5-(carboxyamino)imidazole ribonucleotide mutase (EC 5.4.99.18). Genes: purE (FM104_06950, A0A1R4JEF4)
  5-carboxyamino-1-(5-phospho-D-ribosyl)imidazole + H(+) = 5-amino-1-(5-phospho-D-ribosyl)imidazole-4-carboxylate [RHEA:13193]

Sub-pathway: 5-amino-1-(5-phospho-D-ribosyl)imidazole-4-carboxamide from 5-amino-1-(5-phospho-D-ribosyl)imidazole-4-carboxylate
Step 1 of 2: phosphoribosylaminoimidazolesuccinocarboxamide synthase (EC 6.3.2.6). Genes: purC (FM104_13890, A0A1R4KLV3)
  5-amino-1-(5-phospho-D-ribosyl)imidazole-4-carboxylate + L-aspartate + ATP = (2S)-2-[5-amino-1-(5-phospho-beta-D-ribosyl)imidazole-4-carboxamido]succinate + ADP + phosphate + 2 H(+) [RHEA:22628]

Sub-pathway: formate from 10-formyl-5,6,7,8-tetrahydrofolate
Step 1 of 1: formyltetrahydrofolate deformylase (EC 3.5.1.10). Genes: purU (FM104_00970, A0A1R4I9U6)
  (6R)-10-formyltetrahydrofolate + H2O = (6S)-5,6,7,8-tetrahydrofolate + formate + H(+) [RHEA:19833]
